Insulin processing

Organism: Drosophila melanogaster
Source: Reactome R-DME-264876; GO: insulin processing (GO:0030070)

Inferred computationally, by protein orthology, from the curated human pathway; names of forms and residue numbers follow that pathway's proteins.

PMID: 9631292, 11815463, 16714477, 11815450, 16549443

Part of: Peptide hormone metabolism

Steps (the source gives no order):

Step 1: ZnT8 transports zinc into the Golgi apparatus
Inputs: 2 H+ [Golgi lumen] + Zn2+ [cytosol]
Outputs: 2 H+ [cytosol] + Zn2+ [Golgi lumen]
Catalysed by: SLC30A8 dimer [Golgi membrane], zinc ion transmembrane transporter activity
Where:
  SLC30A8 dimer = complex of 2 Homologues of SLC30A8
  Homologues of SLC30A8 = any of ZnT35C, ZnT33D
PMID: 15331542, 21713314, 16984975, 32723473, 33485965
Follows, from another pathway: SLC39A1-4 transports Zn2+ from extracellular region to cytosol (in Zinc influx into cells by the SLC39 gene family); ZIP6 and ZIP14 mediate zinc influx into cells (in Zinc influx into cells by the SLC39 gene family); ZIP7 mediates zinc efflux from the endoplasmic reticulum (in Zinc influx into cells by the SLC39 gene family); ZIP8 mediates zinc influx into cells (in Zinc influx into cells by the SLC39 gene family)

Step 2: Exocyst complex formation
Inputs: Sec10(1-708) [cytosol] + Exo84 [plasma membrane] + Sec8(2-974) [plasma membrane] + Sec6 [secretory granule membrane] + Sec5 [plasma membrane] + Sec3 [plasma membrane] + Exo70 [plasma membrane] + Sec15 [plasma membrane]
Outputs: Exocyst Complex [plasma membrane]
Where:
  Exocyst Complex = complex of Sec10(1-708), Exo84, Sec8(2-974), Sec6, Sec5, Sec3, Exo70, Sec15
PMID: 11493706, 15878854, 16714477

Step 3: ERO1B oxidizes P4HB
Inputs: O2 + Pdi
Outputs: HC53,56-P4HB (Pdi) + H2O2
Location: endoplasmic reticulum lumen
Catalysed by: ERO1B (Ero1L), protein-disulfide reductase activity
Where:
  HC53,56-P4HB (Pdi): with L-cystine (cross-link) at 53
PMID: 16407158, 11707400, 21145486, 21091435, 20308425, 25091901

Step 4: SLC30A8 transports Zn2+ from cytosol to secretory granule
Inputs: 2 H+ [secretory granule lumen] + Zn2+ [cytosol]
Outputs: Zn2+ [secretory granule lumen] + 2 H+ [cytosol]
Catalysed by: Homologues of SLC30A8 [secretory granule membrane], zinc ion transmembrane transporter activity
PMID: 16158222, 16984975, 32723473
Follows, from another pathway: SLC39A1-4 transports Zn2+ from extracellular region to cytosol (in Zinc influx into cells by the SLC39 gene family); ZIP6 and ZIP14 mediate zinc influx into cells (in Zinc influx into cells by the SLC39 gene family); ZIP7 mediates zinc efflux from the endoplasmic reticulum (in Zinc influx into cells by the SLC39 gene family); ZIP8 mediates zinc influx into cells (in Zinc influx into cells by the SLC39 gene family)

Genes (12): Ero1L, Exo70, Exo84, Pdi, Sec10, Sec15, Sec3, Sec5, Sec6, Sec8, ZnT33D, ZnT35C